A KEGG organism pathway
Organism: Sebaldella termitidis (Prokaryotes > Bacteria > Fusobacteriota > Sebaldella)
The steps and any description are KEGG's general ones. This genome's genes are matched to them by orthology.

Genes
- Sterm_3975: preprotein translocase, SecY subunit [K03076]
- Sterm_2955: preprotein translocase, SecE subunit [K03073]
- Sterm_2738: protein-export membrane protein SecD [K03072]
- Sterm_2737: protein-export membrane protein SecF [K03074]
- Sterm_0769: preprotein translocase, YajC subunit [K03210]
- Sterm_4135: 60 kDa inner membrane insertion protein [K03217]
- Sterm_3607: preprotein translocase, SecA subunit [K03070; EC 7.4.2.8]
- Sterm_1862: signal recognition particle protein [K03106; EC 3.6.5.4]
- ffs (Sterm_R0011): SRP RNA; RNA component of signal recognitionparti cle [K01983]
- Sterm_0619: signal recognition particle-docking protein FtsY [K03110]
- Sterm_0303: signal peptidase I [K03100; EC 3.4.21.89]
- Sterm_3937: lipoprotein signal peptidase [K03101; EC 3.4.23.36]

The pathway described above: Protein export - Sebaldella termitidis
KEGG pathway str03060
Class: Genetic Information Processing > Folding, sorting and degradation
